A KEGG organism pathway
Organism: Ferrigenium kumadai (Prokaryotes > Bacteria > Betaproteobacteria > Ferrigenium)
Projected from a reference pathway through KEGG orthologs, so not all of it need apply to this organism.

[Genes]
  fliE (FGKAn22_04730): flagellar hook-basal body complex protein FliE [K02408]
  fliF (FGKAn22_04720): flagellar M-ring protein [K02409]
  fliG (FGKAn22_04710): flagellar motor switch protein G [K02410]
  fliH (FGKAn22_04700): flagellar assembly protein H [K02411]
  fliI (FGKAn22_04690): flagellum-specific ATP synthase [K02412; EC 7.4.2.8]
  fliJ (FGKAn22_04680): flagellar protein FliJ [K02413]
  FGKAn22_04670: flagellar hook-length control protein [K02414]
  FGKAn22_04660: hypothetical protein [K02415]
  fliM (FGKAn22_04650): flagellar motor switch protein FliM [K02416]
  FGKAn22_04640: hypothetical protein [K02417]
  FGKAn22_04630: hypothetical protein [K02418]
  fliP (FGKAn22_04620): flagellar biosynthetic protein FliP [K02419]
  fliQ (FGKAn22_04610): flagellar biosynthetic protein FliQ [K02420]
  fliR (FGKAn22_04600): flagellar biosynthetic protein FliR [K02421]
  flhA (FGKAn22_04400): flagellar biosynthesis protein FlhA [K02400]
  flhB (FGKAn22_04390): flagellar biosynthesis protein FlhB [K02401]
  FGKAn22_04480: hypothetical protein [K02386]
  flgB (FGKAn22_04490): flagellar basal body rod protein FlgB [K02387]
  flgC (FGKAn22_04500): flagellar basal-body rod protein FlgC [K02388]
  flgD (FGKAn22_04510): basal-body rod modification protein FlgD [K02389]
  FGKAn22_04520: hypothetical protein [K02390]
  flgF (FGKAn22_04530): flagellar basal-body rod protein FlgF [K02391]
  flgG (FGKAn22_04540): flagellar basal-body rod protein FlgG [K02392]
  flgH (FGKAn22_04550): flagellar L-ring protein [K02393]
  flgI (FGKAn22_04560): flagellar P-ring protein [K02394]
  flgJ (FGKAn22_04570): flagellar rod assembly protein/muramidase FlgJ [K02395]
  flgK (FGKAn22_04580): flagellar hook-associated protein FlgK [K02396]
  flgL (FGKAn22_04590): flagellar hook-associated protein 3 [K02397]
  fliC_1 (FGKAn22_04810): flagellin [K02406]
  fliC_2 (FGKAn22_04820): flagellin [K02406]
  FGKAn22_04790: hypothetical protein [K02407]
  fliD (FGKAn22_14830): flagellar hook-associated protein 2 [K02407]
  fliS (FGKAn22_04780): flagellar protein FliS [K02422]
  FGKAn22_04770: hypothetical protein [K02423]
  motA (FGKAn22_04260): flagellar motor protein MotA [K02556]
  motA-1 (FGKAn22_04440): flagellar motor protein [K02556]
  motB_1 (FGKAn22_00690): chemotaxis protein MotB [K02557]
  motB_2 (FGKAn22_04270): flagellar motor protein MotB [K02557]
  FGKAn22_04450: flagellar motor protein MotD [K02557]
  flgM (FGKAn22_04470): flagellar biosynthesis protein FlgM [K02398]
  FGKAn22_04460: flagella synthesis chaperone protein FlgN [K02399]
  rpoD (FGKAn22_19900): RNA polymerase sigma factor RpoD [K03086]
  flhD (FGKAn22_04240): flagellar transcriptional regulator FlhD [K02403]
  FGKAn22_14160: hypothetical protein [K02403]
  flhC (FGKAn22_04250): flagellar transcriptional regulator FlhC [K02402]
  rpoN_2 (FGKAn22_04130): RNA polymerase sigma-54 factor [K03092]
  fliA (FGKAn22_04430): RNA polymerase sigma factor FliA [K02405]

This pathway is Flagellar assembly - Ferrigenium kumadai.
KEGG pathway fku02040
Class: Cellular Processes > Cell motility
